Pathway: Mismatch repair - Onthophagus taurus (bull-headed dung beetle)
KEGG pathway otu03430
Organism: Onthophagus taurus (bull-headed dung beetle) (Eukaryotes > Animals > Insects > Coleoptera)
Derived from the reference map by orthology, which does not show that the pathway is active here.
Class: Genetic Information Processing > Replication and repair

DNA mismatch repair (MMR) is a highly conserved biological pathway that plays a key role in maintaining genomic stability. MMR corrects DNA mismatches generated during DNA replication, thereby preventing mutations from becoming permanent in dividing cells. MMR also suppresses homologous recombination and was recently shown to play a role in DNA damage signaling. Defects in MMR are associated with genome-wide instability, predisposition to certain types of cancer including HNPCC, resistance to certain chemotherapeutic agents, and abnormalities in meiosis and sterility in mammalian systems. The Escherichia coli MMR pathway has been extensively studied and is well characterized. In E. coli, the mismatch-activated MutS-MutL-ATP complex licenses MutH to incise the nearest unmethylated GATC sequence. UvrD and an exonuclease generate a gap. This gap is filled by pol III and DNA ligase. The GATC sites are then methylated by Dam. Several human MMR proteins have been identified based on their homology to E. coli MMR proteins. These include human homologs of MutS and MutL. Although E. coli MutS and MutL proteins are homodimers, human MutS and MutL homologs are heterodimers. The role of hemimethylated dGATC sites as a signal for strand discrimination is not conserved from E. coli to human. Human MMR is presumed to be nick-directed in vivo, and is thought to discriminate daughter and template strands using a strand-specific nick.

Genes:
- mtSSB (111418083): single-stranded DNA-binding protein, mitochondrial [K03111]
- Pms2 (111428484): mismatch repair endonuclease PMS2 [K10858]
- Mlh1 (111415415): DNA mismatch repair protein Mlh1 [K08734]
- Msh6 (111413633): probable DNA mismatch repair protein Msh6 [K08737]
- spel1 (111421767): DNA mismatch repair protein Msh2 isoform X1 [K08735]
- Gnf1 (111417850): replication factor [K10754]
